Peptidoglycan biosynthesis in Sphingomonas mucosissima

Class: Cell wall biogenesis. Proteins placed by automatic annotation (unreviewed entries).

Member: D-alanine--D-alanine ligase (EC 6.3.2.4). Genes: ddlB (SPMU_03790, A0A245ZQN6)
  2 D-alanine + ATP = D-alanyl-D-alanine + ADP + phosphate + H(+) [RHEA:11224]
Member: UDP-N-acetylmuramate dehydrogenase (EC 1.3.1.98). Genes: murB (SPMU_03780, A0A245ZQN1)
  UDP-N-acetyl-alpha-D-muramate + NADP(+) = UDP-N-acetyl-3-O-(1-carboxyvinyl)-alpha-D-glucosamine + NADPH + H(+) [RHEA:12248]
Member: glutamate racemase (EC 5.1.1.3). Genes: murI (SPMU_21890, A0A245ZJ57)
  L-glutamate = D-glutamate [RHEA:12813]
Member: UDP-N-acetylmuramoyl-L-alanine--D-glutamate ligase (EC 6.3.2.9). Genes: murD (SPMU_03740, A0A245ZQN8)
  UDP-N-acetyl-alpha-D-muramoyl-L-alanine + D-glutamate + ATP = UDP-N-acetyl-alpha-D-muramoyl-L-alanyl-D-glutamate + ADP + phosphate + H(+) [RHEA:16429]
Member: UDP-N-acetylglucosamine 1-carboxyvinyltransferase (EC 2.5.1.7). Genes: murA (SPMU_21850, A0A245ZJ60)
  phosphoenolpyruvate + UDP-N-acetyl-alpha-D-glucosamine = UDP-N-acetyl-3-O-(1-carboxyvinyl)-alpha-D-glucosamine + phosphate [RHEA:18681]
Member: UDP-N-acetylmuramate--L-alanine ligase (EC 6.3.2.8). Genes: murC_1 (SPMU_03770, A0A245ZQN9)
  UDP-N-acetyl-alpha-D-muramate + L-alanine + ATP = UDP-N-acetyl-alpha-D-muramoyl-L-alanine + ADP + phosphate + H(+) [RHEA:23372]
Member: UDP-N-acetylmuramoyl-L-alanyl-D-glutamate--2,6-diaminopimelate ligase (EC 6.3.2.13). Genes: murE (SPMU_03700, A0A245ZQN7)
  UDP-N-acetyl-alpha-D-muramoyl-L-alanyl-D-glutamate + meso-2,6-diaminopimelate + ATP = UDP-N-acetyl-alpha-D-muramoyl-L-alanyl-gamma-D-glutamyl-meso-2,6-diaminopimelate + ADP + phosphate + H(+) [RHEA:23676]
Member: peptidoglycan glycosyltransferase (EC 2.4.99.28). Genes: pbpG_2 (SPMU_26120, A0A245ZH55), pbpF (SPMU_22150, A0A245ZJ82), pbpG_1 (SPMU_23100, A0A245ZJH2), mrcA (SPMU_15350, A0A245ZLC7), mtgA (SPMU_08380, A0A245ZRZ5), mrdB (SPMU_09990, A0A245ZSD0)
  [GlcNAc-(1->4)-Mur2Ac(oyl-L-Ala-gamma-D-Glu-L-Lys-D-Ala-D-Ala)](n)-di-trans,octa-cis-undecaprenyl diphosphate + beta-D-GlcNAc-(1->4)-Mur2Ac(oyl-L-Ala-gamma-D-Glu-L-Lys-D-Ala-D-Ala)-di-trans,octa-cis-undecaprenyl diphosphate = [GlcNAc-(1->4)-Mur2Ac(oyl-L-Ala-gamma-D-Glu-L-Lys-D-Ala-D-Ala)](n+1)-di-trans,octa-cis-undecaprenyl diphosphate + di-trans,octa-cis-undecaprenyl diphosphate + H(+) [RHEA:23708]
Member: UDP-N-acetylmuramoyl-tripeptide--D-alanyl-D-alanine ligase (EC 6.3.2.10). Genes: murF (SPMU_03720, A0A245ZQQ2)
  D-alanyl-D-alanine + UDP-N-acetyl-alpha-D-muramoyl-L-alanyl-gamma-D-glutamyl-meso-2,6-diaminopimelate + ATP = UDP-N-acetyl-alpha-D-muramoyl-L-alanyl-gamma-D-glutamyl-meso-2,6-diaminopimeloyl-D-alanyl-D-alanine + ADP + phosphate + H(+) [RHEA:28374]
Member: phospho-N-acetylmuramoyl-pentapeptide-transferase (EC 2.7.8.13). Genes: mraY (SPMU_03730, A0A245ZQM7)
  UDP-N-acetyl-alpha-D-muramoyl-L-alanyl-gamma-D-glutamyl-meso-2,6-diaminopimeloyl-D-alanyl-D-alanine + di-trans,octa-cis-undecaprenyl phosphate = di-trans,octa-cis-undecaprenyl diphospho-N-acetyl-alpha-D-muramoyl-L-alanyl-D-glutamyl-meso-2,6-diaminopimeloyl-D-alanyl-D-alanine + UMP [RHEA:28386]
Member: undecaprenyldiphospho-muramoylpentapeptide beta-N-acetylglucosaminyltransferase (EC 2.4.1.227). Genes: murG_1 (SPMU_03760, A0A245ZQN0)
  di-trans,octa-cis-undecaprenyl diphospho-N-acetyl-alpha-D-muramoyl-L-alanyl-D-glutamyl-meso-2,6-diaminopimeloyl-D-alanyl-D-alanine + UDP-N-acetyl-alpha-D-glucosamine = di-trans,octa-cis-undecaprenyl diphospho-[N-acetyl-alpha-D-glucosaminyl-(1->4)]-N-acetyl-alpha-D-muramoyl-L-alanyl-D-glutamyl-meso-2,6-diaminopimeloyl-D-alanyl-D-alanine + UDP + H(+) [RHEA:31227]
Other members. Genes: SPMU_28860 (A0A245ZFW5), SPMU_22520 (A0A245ZJA5), lppS (SPMU_16120, A0A245ZLM0), SPMU_18290 (A0A245ZM74), murJ (SPMU_02600, A0A245ZQE1), SPMU_05270 (A0A245ZR27), dacC (SPMU_10510, A0A245ZSM4)
